# RNA processing > mRNA silencing > miRNA pathway > miRNA recruiting factor (AGO1/AGO10)

Organism: Calamus simplicifolius
Source: MapMan bin assignment (PLAZA 5.0)

Genes assigned to this bin (3):
- CALSI_Maker00014068
- CALSI_Maker00019278
- CALSI_Maker00021171

Identifier: 16.9.2.7
Parent bin: RNA processing > mRNA silencing > miRNA pathway
